Riboflavin biosynthesis in Bartonella birtlesii LL-WM9

Class: Cofactor biosynthesis. Proteins placed by automatic annotation (unreviewed entries).

Sub-pathway: 2-hydroxy-3-oxobutyl phosphate from D-ribulose 5-phosphate
Step 1 of 1: 3,4-dihydroxy-2-butanone-4-phosphate synthase (EC 4.1.99.12). Genes: ME7_00258 (J1J2H0)
  D-ribulose 5-phosphate = (2S)-2-hydroxy-3-oxobutyl phosphate + formate + H(+) [RHEA:18457]

Sub-pathway: 5-amino-6-(D-ribitylamino)uracil from GTP
Step 2 of 4: diaminohydroxyphosphoribosylaminopyrimidine deaminase (EC 3.5.4.26); 5-amino-6-(5-phosphoribosylamino)uracil reductase (EC 1.1.1.193). Genes: ME7_00434 (J1J1R8)
  2,5-diamino-6-hydroxy-4-(5-phosphoribosylamino)-pyrimidine + H2O + H(+) = 5-amino-6-(5-phospho-D-ribosylamino)uracil + NH4(+) [RHEA:21868]
  5-amino-6-(5-phospho-D-ribitylamino)uracil + NADP(+) = 5-amino-6-(5-phospho-D-ribosylamino)uracil + NADPH + H(+) [RHEA:17845]

Sub-pathway: riboflavin from 2-hydroxy-3-oxobutyl phosphate and 5-amino-6-(D-ribitylamino)uracil
Step 1 of 2: 6,7-dimethyl-8-ribityllumazine synthase (EC 2.5.1.78). Genes: ribH (ME7_00436, J1J0M9)
  (2S)-2-hydroxy-3-oxobutyl phosphate + 5-amino-6-(D-ribitylamino)uracil = 6,7-dimethyl-8-(1-D-ribityl)lumazine + phosphate + 2 H2O + H(+) [RHEA:26152]
